Organism: Streptomyces morookaense. Proteins placed by automatic annotation (unreviewed entries).

Member: D-alanine--D-alanine ligase (EC 6.3.2.4). Genes: ddl (HG542_31360, A0A7Y7EAH7)
  2 D-alanine + ATP = D-alanyl-D-alanine + ADP + phosphate + H(+) [RHEA:11224]
Member: UDP-N-acetylmuramate dehydrogenase (EC 1.3.1.98). Genes: murB (HG542_18015, A0A7Y7E828)
  UDP-N-acetyl-alpha-D-muramate + NADP(+) = UDP-N-acetyl-3-O-(1-carboxyvinyl)-alpha-D-glucosamine + NADPH + H(+) [RHEA:12248]
Member: UDP-N-acetylmuramoyl-L-alanine--D-glutamate ligase (EC 6.3.2.9). Genes: murD (HG542_19025, A0A7Y7B636)
  UDP-N-acetyl-alpha-D-muramoyl-L-alanine + D-glutamate + ATP = UDP-N-acetyl-alpha-D-muramoyl-L-alanyl-D-glutamate + ADP + phosphate + H(+) [RHEA:16429]
Member: UDP-N-acetylglucosamine 1-carboxyvinyltransferase (EC 2.5.1.7). Genes: murA (HG542_31635, A0A7Y7BAV4)
  phosphoenolpyruvate + UDP-N-acetyl-alpha-D-glucosamine = UDP-N-acetyl-3-O-(1-carboxyvinyl)-alpha-D-glucosamine + phosphate [RHEA:18681]
Member: UDP-N-acetylmuramate--L-alanine ligase (EC 6.3.2.8). Genes: murC (HG542_01385, A0A7Y7AZN3)
  UDP-N-acetyl-alpha-D-muramate + L-alanine + ATP = UDP-N-acetyl-alpha-D-muramoyl-L-alanine + ADP + phosphate + H(+) [RHEA:23372]
Member: UDP-N-acetylmuramoyl-L-alanyl-D-glutamate--2,6-diaminopimelate ligase (EC 6.3.2.13). Genes: murE (HG542_19010, A0A7Y7E896)
  UDP-N-acetyl-alpha-D-muramoyl-L-alanyl-D-glutamate + meso-2,6-diaminopimelate + ATP = UDP-N-acetyl-alpha-D-muramoyl-L-alanyl-gamma-D-glutamyl-meso-2,6-diaminopimelate + ADP + phosphate + H(+) [RHEA:23676]
Member: UDP-N-acetylmuramoyl-tripeptide--D-alanyl-D-alanine ligase (EC 6.3.2.10). Genes: murF (HG542_19015, A0A7Y7B672)
  D-alanyl-D-alanine + UDP-N-acetyl-alpha-D-muramoyl-L-alanyl-gamma-D-glutamyl-meso-2,6-diaminopimelate + ATP = UDP-N-acetyl-alpha-D-muramoyl-L-alanyl-gamma-D-glutamyl-meso-2,6-diaminopimeloyl-D-alanyl-D-alanine + ADP + phosphate + H(+) [RHEA:28374]
Member: phospho-N-acetylmuramoyl-pentapeptide-transferase (EC 2.7.8.13). Genes: mraY (HG542_19020, A0A7Y7B697)
  UDP-N-acetyl-alpha-D-muramoyl-L-alanyl-gamma-D-glutamyl-meso-2,6-diaminopimeloyl-D-alanyl-D-alanine + di-trans,octa-cis-undecaprenyl phosphate = di-trans,octa-cis-undecaprenyl diphospho-N-acetyl-alpha-D-muramoyl-L-alanyl-D-glutamyl-meso-2,6-diaminopimeloyl-D-alanyl-D-alanine + UMP [RHEA:28386]
Member: undecaprenyldiphospho-muramoylpentapeptide beta-N-acetylglucosaminyltransferase (EC 2.4.1.227). Genes: murG (HG542_19035, A0A7Y7B665)
  di-trans,octa-cis-undecaprenyl diphospho-N-acetyl-alpha-D-muramoyl-L-alanyl-D-glutamyl-meso-2,6-diaminopimeloyl-D-alanyl-D-alanine + UDP-N-acetyl-alpha-D-glucosamine = di-trans,octa-cis-undecaprenyl diphospho-[N-acetyl-alpha-D-glucosaminyl-(1->4)]-N-acetyl-alpha-D-muramoyl-L-alanyl-D-glutamyl-meso-2,6-diaminopimeloyl-D-alanyl-D-alanine + UDP + H(+) [RHEA:31227]
Member: lipid II isoglutaminyl synthase (glutamine-hydrolyzing) (EC 6.3.5.13); glutaminase (EC 3.5.1.2). Genes: gatD (HG542_07005, A0A7Y7B219)
  beta-D-GlcNAc-(1->4)-Mur2Ac(oyl-L-Ala-gamma-D-Glu-L-Lys-D-Ala-D-Ala)-di-trans,octa-cis-undecaprenyl diphosphate + L-glutamine + ATP + H2O = beta-D-GlcNAc-(1->4)-Mur2Ac(oyl-L-Ala-D-isoglutaminyl-L-Lys-D-Ala-D-Ala)-di-trans,octa-cis-undecaprenyl diphosphate + L-glutamate + ADP + phosphate + H(+) [RHEA:57928]
  L-glutamine + H2O = L-glutamate + NH4(+) [RHEA:15889]
Member: lipid II isoglutaminyl synthase (glutamine-hydrolyzing) (EC 6.3.5.13). Genes: murT (HG542_07000, A0A7Y7B1P4)
  beta-D-GlcNAc-(1->4)-Mur2Ac(oyl-L-Ala-gamma-D-Glu-L-Lys-D-Ala-D-Ala)-di-trans,octa-cis-undecaprenyl diphosphate + L-glutamine + ATP + H2O = beta-D-GlcNAc-(1->4)-Mur2Ac(oyl-L-Ala-D-isoglutaminyl-L-Lys-D-Ala-D-Ala)-di-trans,octa-cis-undecaprenyl diphosphate + L-glutamate + ADP + phosphate + H(+) [RHEA:57928]
  beta-D-GlcNAc-(1->4)-Mur2Ac(oyl-L-Ala-gamma-D-Glu-L-Lys-D-Ala-D-Ala)-di-trans,octa-cis-undecaprenyl diphosphate + ATP = beta-D-GlcNAc-(1->4)-Mur2Ac(oyl-L-Ala-gamma-D-O-P-Glu-L-Lys-D-Ala-D-Ala)-di-trans,octa-cis-undecaprenyl diphosphate + ADP [RHEA:59488]
  beta-D-GlcNAc-(1->4)-Mur2Ac(oyl-L-Ala-gamma-D-O-P-Glu-L-Lys-D-Ala-D-Ala)-di-trans,octa-cis-undecaprenyl diphosphate + NH4(+) = beta-D-GlcNAc-(1->4)-Mur2Ac(oyl-L-Ala-D-isoglutaminyl-L-Lys-D-Ala-D-Ala)-di-trans,octa-cis-undecaprenyl diphosphate + phosphate + H(+) [RHEA:57932]
Other members. Genes: HG542_06080 (A0A7Y7B1C5), HG542_05865 (A0A7Y7B1M2), HG542_09115 (A0A7Y7B2K1), HG542_18665 (A0A7Y7B6D3), HG542_23650 (A0A7Y7B7U7), HG542_23645 (A0A7Y7B7W0), HG542_10180 (A0A7Y7E6K1)

Pathway: peptidoglycan biosynthesis (cell wall biogenesis) in Streptomyces morookaense.
